inosine-5'-phosphate biosynthesis II

Organism: Beta vulgaris subsp. vulgaris
Source: SugarbeetCyc enzyme list, placed on PMN pathways by enzyme name (computationally predicted pathway/genome database)

Reaction steps:
1. 5-amino-1-(5-phospho-β-D-ribosyl)imidazole + CO2 <=> 2 H+ + 5-amino-1-(5-phospho-D-ribosyl)imidazole-4-carboxylate (EC 4.1.1.21; AIRCARBOXY-RXN)
   enzyme: phosphoribosylaminoimidazole carboxylase, encoded by BV8_196130_QEEQ, BV8_196140_UFKE, BV_007930_MWXE
2. ATP + 5-amino-1-(5-phospho-D-ribosyl)imidazole-4-carboxylate + L-aspartate => H+ + ADP + phosphate + 5'-phosphoribosyl-4-(N-succinocarboxamide)-5-aminoimidazole (EC 6.3.2.6; SAICARSYN-RXN)
   enzyme: phosphoribosylaminoimidazole-succinocarboxamide synthase, encoded by BV9_214540_WZIO
3. 5'-phosphoribosyl-4-(N-succinocarboxamide)-5-aminoimidazole => fumarate + 5-amino-1-(5-phospho-D-ribosyl)imidazole-4-carboxamide (EC 4.3.2.2; AICARSYN-RXN)
   enzyme: 5'-phosphoribosyl-4-(N-succinocarboxamide)-5-aminoimidazole lyase, encoded by BV7_178720_WQCX
4. an N10-formyltetrahydrofolate + 5-amino-1-(5-phospho-D-ribosyl)imidazole-4-carboxamide => a tetrahydrofolate + 5-formamido-1-(5-phospho-D-ribosyl)-imidazole-4-carboxamide (EC 2.1.2.3; AICARTRANSFORM-RXN)
   enzyme: AICAR transformylase, encoded by BV1_022600_RYSJ, BV5_115510_MAQE
5. 5-formamido-1-(5-phospho-D-ribosyl)-imidazole-4-carboxamide => IMP + H2O (EC 3.5.4.10; IMPCYCLOHYDROLASE-RXN)
   enzyme: IMP cyclohydrolase, encoded by BV1_022600_RYSJ, BV5_115510_MAQE

Genes (7): BV8_196130_QEEQ, BV8_196140_UFKE, BV_007930_MWXE, BV9_214540_WZIO, BV7_178720_WQCX, BV1_022600_RYSJ, BV5_115510_MAQE

Identifier: PWY-6124
Synonyms: IMP biosynthesis II
Pathway class: Inosine-5'-phosphate Biosynthesis
Part of: superpathway of purine nucleotides de novo biosynthesis I
Linked pathways: 5-amino-1-(5-phospho-β-D-ribosyl)imidazole -> 5-Aminoimidazole Ribonucleotide Biosynthesis
Evidence in the reference record: computational

Summary (from the reference record of this pathway):
Summary from MetaCyc: De novo biosynthesis of purines starts with the synthesis of IMP, which can be converted to all other purines. In the bacterium Escherichia coli IMP is synthesized from 5-amino-1-(5-phospho-β-D-ribosyl)imidazole in 6 steps (see inosine-5'-phosphate biosynthesis I). In eukaryotes the pathway consists of only 5 steps. The difference is in the first two steps, which are replaced in eukaryotes with a single reaction. The first 3 steps of this pathway are catalyzed in the yeast Saccharomyces cerevisiae by individual enzymes, while the last two steps are catalyzed by a single multifunctional enzyme|. Saccharomyces cerevisiae possesses two isozymes of the multifunctional enzyme, encoded by the ADE16 and ADE17 genes. While these isozymes are indistinguishable with respect to activity, cellular location and subunit structure, they do differ in expression levels, and Ade17 is the major isozyme, accounting for approximately 90% activity[PMID 10877846, 9143321].
